Mureine biosynthesis in Acidiferrobacter SPIII 3

Genome GCF_003184265.1 (Gammaproteobacteria); 11 of 11 orthologous groups present.

- MurA, UDP-N-acetylglucosamine enolpyruvyl transferase (COG0766; EC 2.5.1.7): C4901_RS03135 (WP_110136091.1, 431 aa)
- MurB, UDP-N-acetylmuramate dehydrogenase (COG0812; 1.3.1.98): C4901_RS03420 (WP_110136143.1, 295 aa)
- MurC, UDP-N-acetylmuramate-alanine ligase (COG0773; EC 6.3.2.8): C4901_RS03415 (WP_110136142.1, 463 aa), C4901_RS16935 (WP_110138403.1, 449 aa)
- MurD, UDP-N-acetylmuramoylalanine-D-glutamate ligase (COG0771; EC 6.3.2.9): C4901_RS03400 (WP_110136139.1, 449 aa)
- MurE, UDP-N-acetylmuramyl tripeptide synthase (COG0769; EC 6.3.2.13): C4901_RS03385 (WP_205736159.1, 485 aa)
- MurF, UDP-N-acetylmuramyl pentapeptide synthase (COG0770; EC 6.3.2.10): C4901_RS03390 (WP_110136137.1, 446 aa)
- Rfe, UDP-N-acetylmuramyl pentapeptide phosphotransferase/UDP-N-acetylglucosamine-1-phosphate transferase (COG0472; EC 2.7.8.13): C4901_RS12045 (WP_168185709.1, 345 aa)
- MurG, UDP-N-acetylglucosamine:LPS N-acetylglucosamine transferase (COG0707; EC 2.4.1.227): C4901_RS03410 (WP_110136141.1, 358 aa)
- MurI, Glutamate racemase (COG0796; EC 5.1.1.3): C4901_RS14650 (WP_110138671.1, 266 aa)
- DdlA, D-alanine-D-alanine ligase (COG1181; EC 6.3.2.4): C4901_RS03425 (WP_110136144.1, 301 aa)
- Alr, Alanine racemase (COG0787; EC 5.1.1.1): C4901_RS08755 (WP_110137000.1, 355 aa)
